EIF5A hypusination in Manihot esculenta

Class: Protein modification. Proteins placed by automatic annotation (unreviewed entries).

Member: deoxyhypusine monooxygenase (EC 1.14.99.29). Genes: MANES_05G087500v8 (A0A2C9VWZ7)
  [eIF5A protein]-deoxyhypusine + AH2 + O2 = [eIF5A protein]-hypusine + A + H2O [RHEA:14101]
